Carbohydrate metabolism > starch metabolism > degradation
Brassica oleracea, MapMan bin assignment (PLAZA 5.0)

Identifier: 3.2.3
Parent bin: Carbohydrate metabolism > starch metabolism
Child terms with annotated genes: Carbohydrate metabolism > starch metabolism > degradation > phosphorylation (7); Carbohydrate metabolism > starch metabolism > degradation > dephosphorylation (4); Carbohydrate metabolism > starch metabolism > degradation > hydrolysis and phosphorolysis (19); Carbohydrate metabolism > starch metabolism > degradation > sugar translocation (4); Carbohydrate metabolism > starch metabolism > degradation > maltose metabolism (2)

Carbohydrate metabolism > starch metabolism > degradation > phosphorylation (7):
- BolC1t01904H
- BolC2t11957H
- BolC7t43445H
- BolC8t47801H
- BolC8t49029H
- BolC8t52392H
- BolC9t53563H

Carbohydrate metabolism > starch metabolism > degradation > dephosphorylation (4):
BolC4t25659H, BolC8t50360H, BolC5t34374H, BolC3t16226H

Carbohydrate metabolism > starch metabolism > degradation > hydrolysis and phosphorolysis (19):
BolC6t40047H, BolC9t52978H, BolC8t48275H, BolC4t23284H, BolC3t17611H, BolC1t02788H, BolC9t58648H, BolC2t07692H, BolC1t02487H, BolC3t15740H, BolC3t14054H, BolC9t59986H, BolC7t41691H, BolC7t45368H, BolC7t44343H, BolC6t39434H, BolC2t11609H, BolC9t53930H, BolC3t13532H

Carbohydrate metabolism > starch metabolism > degradation > sugar translocation (4):
BolC9t58801H, BolC3t13377H, BolC9t58927H, BolC2t06824H

Carbohydrate metabolism > starch metabolism > degradation > maltose metabolism (2):
- BolC4t21874H
- BolC3t19401H
